Organism: Secale cereale
Source: MapMan bin assignment (PLAZA 5.0)

Genes assigned to this bin (1):
- GWHGASIY042036

MapMan bin: RNA processing > organelle machinery > RNA modification > C-to-U RNA editing > PPR-type RNA editing factor activities > RNA editing factor (OTP84)
Identifier: 16.11.3.3.4.49
Parent bin: RNA processing > organelle machinery > RNA modification > C-to-U RNA editing > PPR-type RNA editing factor activities
